formaldehyde oxidation II (glutathione-dependent) in Hypericibacter adhaerens
Subsystem of Hypericibacter-adhaerens (paromita98/RECONSTRUCTION-OF-GENOME-SCALE-METABOLIC-MODEL), a genome-scale metabolic model of Hypericibacter adhaerens. It holds 4 reactions and 2 genes.

1. S-Formylglutathione hydrolase, EC 3.1.2.12
   H2O + S-Formylglutathione => H+ + GSH + Formate  (cytosol)
   Genes: NZ_CP042582_1_2808880_2809719
   KEGG R00527; MetaNetX MNXR104357

2. S-(hydroxymethyl)glutathione synthase, EC 4.4.1.22
   GSH + Formaldehyde <=> S-(Hydroxymethyl)glutathione  (cytosol)
   KEGG R06982; MetaNetX MNXR99239

3. S-(hydroxymethyl)glutathione dehydrogenase, EC 1.1.1.284
   NAD + S-(Hydroxymethyl)glutathione => H+ + NADH + S-Formylglutathione  (cytosol)
   Genes: NZ_CP042582_1_1403109_1404215
   KEGG R06983; MetaNetX MNXR99237

4. S-(hydroxymethyl)glutathione:NADP+ oxidoreductase, EC 1.1.1.284
   NADP + S-(Hydroxymethyl)glutathione => H+ + NADPH + S-Formylglutathione  (cytosol)
   Genes: NZ_CP042582_1_1403109_1404215
   KEGG R07140; MetaNetX MNXR110840